Nitrogen metabolism in Aeromonas bestiarum
Subsystem of Aeromonas_bestiarum_S6_bc6_testmultiplegenomes (TheMEMOLab/SalmonMicrobialGenomeAtlas_SMGA), a genome-scale metabolic model of Aeromonas bestiarum. It holds 3 reactions and 2 genes.

1. NADH:hydroxylamine oxidoreductase (HAMNOR)
   H2O + NAD+ + Ammonium ⇌ 2 H+ + Hydroxylamine + NADH  (cytosol)
   Genes: Aeromonas_bestiarum_S6_bc6__testmultiplegenomes.RAST.CDS.52

2. nitric oxide dioxygenase (NODOx), EC 1.14.12.17
   NADH + 2 Nitric oxide + 2 O2 → H+ + NAD+ + 2 Nitrate  (cytosol)
   Genes: Aeromonas_bestiarum_S6_bc6__testmultiplegenomes.RAST.CDS.2974

3. nitric oxide dioxygenase (NODOy), EC 1.14.12.17
   NADPH + 2 Nitric oxide + 2 O2 → H+ + NADP+ + 2 Nitrate  (cytosol)
   Genes: Aeromonas_bestiarum_S6_bc6__testmultiplegenomes.RAST.CDS.2974